Amino sugar and nucleotide sugar metabolism - Roseburia hominis
KEGG pathway rho00520
Organism: Roseburia hominis (Prokaryotes > Bacteria > Clostridia > Roseburia)
The steps and any description are KEGG's general ones. This genome's genes are matched to them by orthology.
Class: Metabolism > Glycan biosynthesis and metabolism

## UDP-MurNAc biosynthesis, Fru-6P => UDP-MurNAc (module M00995, complete in this genome)
1) D-Fructose 6-phosphate => D-Glucosamine 6-phosphate. L-Glutamine + D-Fructose 6-phosphate <=> L-Glutamate + D-Glucosamine 6-phosphate (R00768, EC 2.6.1.16). Catalysed by glutamine---fructose-6-phosphate transaminase (isomerizing): RHOM_03930.
2) D-Glucosamine 6-phosphate <=> alpha-D-Glucosamine 1-phosphate. alpha-D-Glucosamine 1-phosphate <=> D-Glucosamine 6-phosphate (R02060, EC 5.4.2.10). Catalysed by phosphoglucosamine mutase: glmM (RHOM_12395).
3) alpha-D-Glucosamine 1-phosphate => N-Acetyl-alpha-D-glucosamine 1-phosphate. Acetyl-CoA + alpha-D-Glucosamine 1-phosphate <=> CoA + N-Acetyl-alpha-D-glucosamine 1-phosphate (R05332, EC 2.3.1.157). Catalysed by bifunctional UDP-N-acetylglucosamine pyrophosphorylase / glucosamine-1-phosphate N-acetyltransferase: glmU (RHOM_13145), RHOM_08570.
4) N-Acetyl-alpha-D-glucosamine 1-phosphate => UDP-N-acetyl-alpha-D-glucosamine. UTP + N-Acetyl-alpha-D-glucosamine 1-phosphate <=> Diphosphate + UDP-N-acetyl-alpha-D-glucosamine (R00416, EC 2.7.7.23). Catalysed by UDP-N-acetylglucosamine/UDP-N-acetylgalactosamine diphosphorylase: RHOM_14375; bifunctional UDP-N-acetylglucosamine pyrophosphorylase / glucosamine-1-phosphate N-acetyltransferase: glmU, RHOM_08570.
5) UDP-N-acetyl-alpha-D-glucosamine => UDP-N-acetyl-3-(1-carboxyvinyl)-D-glucosamine. Phosphoenolpyruvate + UDP-N-acetyl-alpha-D-glucosamine <=> UDP-N-acetyl-3-(1-carboxyvinyl)-D-glucosamine + Orthophosphate (R00660, EC 2.5.1.7). Catalysed by UDP-N-acetylglucosamine 1-carboxyvinyltransferase: RHOM_02245.
6) UDP-N-acetyl-3-(1-carboxyvinyl)-D-glucosamine => UDP-N-acetylmuramate. UDP-N-acetylmuramate + NAD+ <=> UDP-N-acetyl-3-(1-carboxyvinyl)-D-glucosamine + NADH + H+ (R03191, EC 1.3.1.98). Catalysed by UDP-N-acetylmuramate dehydrogenase: RHOM_02485. Alternatively: UDP-N-acetylmuramate + NADP+ <=> UDP-N-acetyl-3-(1-carboxyvinyl)-D-glucosamine + NADPH + H+ (R03192, EC 1.3.1.98). Catalysed by UDP-N-acetylmuramate dehydrogenase: RHOM_02485.

## UDP-Gal biosynthesis, Gal => UDP-Gal (module M00554, complete in this genome)
1) alpha-D-Galactose => alpha-D-Galactose 1-phosphate. ATP + alpha-D-Galactose <=> ADP + alpha-D-Galactose 1-phosphate (R01092, EC 2.7.1.6). Catalysed by galactokinase: RHOM_10940.
2) alpha-D-Galactose 1-phosphate <=> UDP-alpha-D-galactose. UDP-glucose + alpha-D-Galactose 1-phosphate <=> D-Glucose 1-phosphate + UDP-alpha-D-galactose (R00955, EC 2.7.7.12). Catalysed by UDPglucose--hexose-1-phosphate uridylyltransferase: RHOM_10935.

## UDP-Galf biosynthesis, UDP-Glc => UDP-Galf (module M01004, complete in this genome)
1) UDP-glucose <=> UDP-alpha-D-galactose (R00291, EC 5.1.3.2). Catalysed by UDP-glucose 4-epimerase: RHOM_12295, RHOM_08525, RHOM_12225.
2) UDP-alpha-D-galactose <=> UDP-alpha-D-galactofuranose (R00505, EC 5.4.99.9). Catalysed by UDP-galactopyranose mutase: RHOM_11870.

## UDP-Glc biosynthesis, Glc => UDP-Glc (module M00549, partly present)
1) alpha-D-Glucose => alpha-D-Glucose 6-phosphate. ATP + alpha-D-Glucose <=> ADP + alpha-D-Glucose 6-phosphate (R01786, EC 2.7.1.2). Catalysed by glucokinase: RHOM_14130, RHOM_14105.
2) alpha-D-Glucose 6-phosphate <=> D-Glucose 1-phosphate. D-Glucose 1-phosphate <=> alpha-D-Glucose 6-phosphate (R00959, EC 5.4.2.2). Catalysed by phosphoglucomutase: RHOM_02325, RHOM_11485.
3) D-Glucose 1-phosphate <=> UDP-glucose. Reaction R00289. No gene is listed for this step.

## Further reactions
N-Acetyl-alpha-D-galactosamine 1-phosphate <=> UDP-N-acetyl-D-galactosamine. UTP + N-Acetyl-alpha-D-galactosamine 1-phosphate <=> Diphosphate + UDP-N-acetyl-D-galactosamine (R10183, EC 2.7.7.83). Catalysed by UDP-N-acetylglucosamine/UDP-N-acetylgalactosamine diphosphorylase: RHOM_14375.
UDP-glucose => UDP-glucuronate. UDP-glucose + H2O + 2 NAD+ <=> UDP-glucuronate + 2 NADH + 2 H+ (R00286, EC 1.1.1.22). Catalysed by UDPglucose 6-dehydrogenase: RHOM_03120.
D-Mannose 1-phosphate <=> GDP-mannose. GTP + D-Mannose 1-phosphate <=> Diphosphate + GDP-mannose (R00885, EC 2.7.7.13). Catalysed by mannose-1-phosphate guanylyltransferase: RHOM_12000.
D-Glucosamine 6-phosphate => D-Fructose 6-phosphate. D-Glucosamine 6-phosphate + H2O <=> D-Fructose 6-phosphate + Ammonia (R00765, EC 3.5.99.6). Catalysed by glucosamine-6-phosphate deaminase: RHOM_11505, RHOM_07935.
N-Acetyl-D-glucosamine 6-phosphate => D-Glucosamine 6-phosphate. N-Acetyl-D-glucosamine 6-phosphate + H2O <=> D-Glucosamine 6-phosphate + Acetate (R02059, EC 3.5.1.25). Catalysed by N-acetylglucosamine-6-phosphate deacetylase: RHOM_11500.
N-Acetyl-D-glucosamine => N-Acetyl-D-glucosamine 6-phosphate. Protein N(pi)-phospho-L-histidine + N-Acetyl-D-glucosamine <=> Protein histidine + N-Acetyl-D-glucosamine 6-phosphate (R05199, EC 2.7.1.193). Catalysed by N-acetylglucosamine PTS system EIICBA or EIICB component: RHOM_07920.
Chitobiose => N-Acetyl-D-glucosamine. Chitobiose + H2O <=> 2 N-Acetyl-D-glucosamine (R00022, EC 3.2.1.52). Catalysed by beta-N-acetylhexosaminidase: RHOM_11420, RHOM_03780.
Chitobiose => N-Acetyl-D-glucosamine + N-Acetyl-alpha-D-glucosamine 1-phosphate. Chitobiose + Orthophosphate <=> N-Acetyl-D-glucosamine + N-Acetyl-alpha-D-glucosamine 1-phosphate (R09942, EC 2.4.1.280). Catalysed by N,N'-diacetylchitobiose phosphorylase: RHOM_11550, RHOM_05805.
alpha-D-Glucose 6-phosphate <=> beta-D-Fructose 6-phosphate (R02740, EC 5.3.1.9). Catalysed by glucose-6-phosphate isomerase: pgi (RHOM_14935).
alpha-D-Glucose 6-phosphate <=> D-Fructose 6-phosphate (R13199, EC 5.3.1.9). Catalysed by glucose-6-phosphate isomerase: pgi.
D-Glucose 1-phosphate <=> ADP-glucose. ATP + D-Glucose 1-phosphate <=> Diphosphate + ADP-glucose (R00948, EC 2.7.7.27). Catalysed by glucose-1-phosphate adenylyltransferase: RHOM_13155, RHOM_13160.
D-Glucose 1-phosphate <=> CDP-glucose. CTP + D-Glucose 1-phosphate <=> Diphosphate + CDP-glucose (R00956, EC 2.7.7.33). Catalysed by glucose-1-phosphate cytidylyltransferase: RHOM_12235.
1,4-beta-D-Xylan => D-Xylose. D-Xylose + 1,4-beta-D-Xylan <=> 1,4-beta-D-Xylan + H2O (R01433, EC 3.2.1.37). Catalysed by xylan 1,4-beta-xylosidase: RHOM_05750.
UDP-L-arabinose <=> UDP-L-arabinofuranose (R09009, EC 5.4.99.9). Catalysed by UDP-galactopyranose mutase: RHOM_11870.
Arabinan => L-Arabinose. Arabinan + H2O <=> Arabinan + L-Arabinose (R01762, EC 3.2.1.55). Catalysed by alpha-L-arabinofuranosidase: RHOM_03195, RHOM_10225.
GDP-L-fucose <=> GDP-4-dehydro-6-deoxy-D-mannose. GDP-L-fucose + NADP+ <=> GDP-4-dehydro-6-deoxy-D-mannose + NADPH + H+ (R05692, EC 1.1.1.271). Catalysed by GDP-L-fucose synthase: RHOM_12005.
D-Fructose => D-Fructose 6-phosphate. ATP + D-Fructose <=> ADP + D-Fructose 6-phosphate (R00760, EC 2.7.1.4). Catalysed by fructokinase: RHOM_04820.

## Other genes on the map
RHOM_00695: UDP-4-dehydro-6-deoxy-2-acetamido-D-glucose 4-reductase [K15894; EC 4.2.1.115]
RHOM_00785: N-acylneuraminate-9-phosphate synthase [K15898; EC 2.5.1.97]
RHOM_00745: CMP-N-acetylneuraminic acid synthetase NeuA2 [K15899; EC 2.7.7.81]
RHOM_12010: GDP-mannose 4,6-dehydratase [K01711; EC 4.2.1.47]
RHOM_00800: glutamine--scyllo-inositol transaminase [K13010; EC 2.6.1.102]
RHOM_12230: CDP-glucose 4,6-dehydratase [K01709; EC 4.2.1.45]

## Modules complete in this genome
UDP-Gal biosynthesis, Gal => UDP-Gal (M00554)
UDP-GlcNAc biosynthesis, prokaryotes, Fru-6P => UDP-GlcNAc (M00909)
UDP-MurNAc biosynthesis, Fru-6P => UDP-MurNAc (M00995)
UDP-Galf biosynthesis, UDP-Glc => UDP-Galf (M01004)
